Alpha-ribazole biosynthesis in Sphingomonas gellani

Class: Nucleoside biosynthesis. Proteins placed by automatic annotation (unreviewed entries).

Sub-pathway: alpha-ribazole from 5,6-dimethylbenzimidazole
Step 1 of 2: nicotinate-nucleotide--dimethylbenzimidazole phosphoribosyltransferase (EC 2.4.2.21). Genes: cobT (SAMN05192583_1726, A0A1H8CU67)
  5,6-dimethylbenzimidazole + nicotinate beta-D-ribonucleotide = alpha-ribazole 5'-phosphate + nicotinate + H(+) [RHEA:11196]
